EMBL GEMs Pectobacterium carotovorum subsp carotovorum PC1: Transport
Organism: Pectobacterium carotovorum subsp carotovorum PC1
106 reactions and 157 genes.
The model file names no subsystems; reactions are grouped by the subsystem or pathway that their identifiers have in BiGG, VMH, KEGG or MetaCyc, so a group may be only a fragment of its pathway.

reaction | equation | compartment | EC | gene rule | PMID
2  hydroxymethyl phenol transport inout via proton symport | H+ [extracellular space] + 2 Hydroxymethyl phenol [extracellular space] ⇌ H+ [cytosol] + 2 Hydroxymethyl phenol [cytosol] | several | - | - | -
2 Phosphoglycolate transport inout via proton symport | H+ [extracellular space] + 2-Phosphoglycolate [extracellular space] ⇌ 2-Phosphoglycolate [cytosol] + H+ [cytosol] | several | - | - | -
4-hydroxy-L-threonine transport | 4-Hydroxy-L-threonine [extracellular space] ⇌ 4-Hydroxy-L-threonine [periplasm] | several | - | WP_012773690.1 or WP_015840032.1 | -
N-Acetyl-D-glucosamine transport via PEP:Pyr PTS | Phosphoenolpyruvate [cytosol] + N-Acetyl-D-glucosamine [extracellular space] → N-Acetyl-D-glucosamine 6-phosphate [cytosol] + Pyruvate [cytosol] | several | - | ptsH and WP_010284368.1 and WP_012773470.1 and WP_015840705.1 | -
Adenosine transport in via proton symport | Adenosine [extracellular space] + H+ [extracellular space] → Adenosine [cytosol] + H+ [cytosol] | several | - | WP_012773168.1 or WP_015841143.1 | -
L-arabinose transport via ABC system | ATP [cytosol] + H2O [cytosol] + L-Arabinose [extracellular space] → ADP [cytosol] + L-Arabinose [cytosol] + H+ [cytosol] + Phosphate [cytosol] | several | 3.6.3.17 | WP_015840263.1 and WP_015840264.1 and WP_015840265.1 | -
L-arabinose transport via proton symport | L-Arabinose [extracellular space] + H+ [extracellular space] ⇌ L-Arabinose [cytosol] + H+ [cytosol] | several | - | WP_012773401.1 | -
L-aspartate transport via ABC system | ATP [cytosol] + H2O [cytosol] + L-Aspartate [extracellular space] → ADP [cytosol] + L-Aspartate [cytosol] + H+ [cytosol] + Phosphate [cytosol] | several | 3.6.3.21 | WP_005976306.1 and WP_015839471.1 and WP_015839472.1 and WP_015839473.1 | -
L aspartate reversible transport via proton symport | L-Aspartate [extracellular space] + H+ [extracellular space] ⇌ L-Aspartate [cytosol] + H+ [cytosol] | several | - | WP_015839667.1 | -
Cadminum transport out via antiport | Cadmium [cytosol] + H+ [extracellular space] + Potassium [extracellular space] → H+ [cytosol] + Potassium [cytosol] + Cadmium [extracellular space] | several | - | - | -
Cellobiose transport via PEP:Pyr PTS | Phosphoenolpyruvate [cytosol] + Cellobiose [extracellular space] → Pyruvate [periplasm] + 6pgg c [cytosol] | several | - | WP_012772774.1 or (WP_015841608.1 and WP_043881919.1) | -
Choline sulfate transport in via ABC system | ATP [cytosol] + H2O [cytosol] + Choline sulfate [extracellular space] → ADP [cytosol] + H+ [cytosol] + Phosphate [cytosol] + Choline sulfate [cytosol] | several | - | - | -
Citrate transport via acetate antiport | Acetate [cytosol] + Citrate [extracellular space] → Citrate [cytosol] + Acetate [extracellular space] | several | - | WP_015840001.1 | -
Citrate transport in via Mg complex | Citrate [extracellular space] + H+ [extracellular space] + Magnesium [extracellular space] → Citrate [cytosol] + H+ [cytosol] + Magnesium [cytosol] | several | - | WP_015839452.1 | -
Citrate transport in via Mn complex | Citrate [extracellular space] + H+ [extracellular space] + Mn2+ [extracellular space] → Citrate [cytosol] + H+ [cytosol] + Mn2+ [cytosol] | several | - | WP_015839452.1 | -
Citrate transport in via Ni complex | Citrate [extracellular space] + H+ [extracellular space] + Nickel [extracellular space] → Citrate [cytosol] + H+ [cytosol] + Nickel [cytosol] | several | - | WP_015839452.1 | -
Citrate transport in via Co complex | Citrate [extracellular space] + Co2+ [extracellular space] + H+ [extracellular space] → Citrate [cytosol] + Co2+ [cytosol] + H+ [cytosol] | several | - | WP_015839452.1 | -
Citrate transport in via Ca complex | Calcium [extracellular space] + Citrate [extracellular space] + H+ [extracellular space] → Calcium [cytosol] + Citrate [cytosol] + H+ [cytosol] | several | - | WP_015839452.1 or WP_015839655.1 | -
Citrate transport in via Zn complex | Citrate [extracellular space] + H+ [extracellular space] + Zinc [extracellular space] → Citrate [cytosol] + H+ [cytosol] + Zinc [cytosol] | several | - | WP_015839452.1 | -
L-carnitine transport via ABC system | ATP [cytosol] + H2O [cytosol] + L-Carnitine [extracellular space] → ADP [cytosol] + L-Carnitine [cytosol] + H+ [cytosol] + Phosphate [cytosol] | several | - | - | -
Cytosine transport in via proton symport | Cytosine [extracellular space] + H+ [extracellular space] → Cytosine [cytosol] + H+ [cytosol] | several | - | WP_012773510.1 | -
Cytidine transport in via proton symport | Cytidine [extracellular space] + H+ [extracellular space] → Cytidine [cytosol] + H+ [cytosol] | several | - | WP_012773168.1 or WP_015841143.1 | -
Diacetyl transport out via proton antiport | H+ [extracellular space] + Diacetyl [cytosol] → H+ [cytosol] + Diacetyl [extracellular space] | several | - | - | -
D-alanine transport via proton symport | D-Alanine [extracellular space] + H+ [extracellular space] ⇌ D-Alanine [cytosol] + H+ [cytosol] | several | - | WP_015840871.1 | -
Dodecanoate transport via proton symport | Dodecanoate (n-C12:0) [periplasm] + H+ [periplasm] → Dodecanoate (n-C12:0) [cytosol] + H+ [cytosol] | several | - | WP_015841017.1 | -
D-serine transport via proton symport | H+ [extracellular space] + D-Serine [extracellular space] ⇌ H+ [cytosol] + D-Serine [cytosol] | several | - | WP_015840871.1 | -
1-deoxy-d-xyluose transport | 1-deoxy-D-xylulose [extracellular space] ⇌ 1-deoxy-D-xylulose [periplasm] | several | - | WP_012773690.1 or WP_015840032.1 | -
Ethanolamine transport inout via proton symport | Ethanolamine [extracellular space] + H+ [extracellular space] → Ethanolamine [cytosol] + H+ [cytosol] | several | - | WP_012772811.1 | -
Iron (II) transport via ABC system | ATP [cytosol] + H2O [cytosol] + Fe2+ [extracellular space] → ADP [cytosol] + Fe2+ [cytosol] + H+ [cytosol] + Phosphate [cytosol] | several | - | (WP_012773677.1 and WP_015839822.1) or (WP_015839500.1 and WP_015839501.1 and WP_015841292.1) | -
Iron (III) transport via ABC system | ATP [cytosol] + H2O [cytosol] + Fe3+ [extracellular space] → ADP [cytosol] + Fe3+ [cytosol] + H+ [cytosol] + Phosphate [cytosol] | several | 3.6.3.30 | (WP_012773677.1 and WP_015839822.1) or (WP_012772909.1 and WP_015840950.1 and WP_015841036.1) or (WP_012772909.1 and WP_015841034.1 and WP_015841036.1) or (WP_015840672.1 and WP_015840950.1 and WP_015841036.1) or (WP_015840672.1 and WP_015841034.1 and WP_015841036.1) or (WP_015840950.1 and WP_015841035.1 and WP_015841036.1) or (WP_015841034.1 and WP_015841035.1 and WP_015841036.1) | -
Iron  III  dicitrate transport via ABC system | ATP [cytosol] + H2O [cytosol] + 2 Citrate [extracellular space] + Fe3+ [extracellular space] → ADP [cytosol] + 2 Citrate [cytosol] + Fe3+ [cytosol] + H+ [cytosol] + Phosphate [cytosol] | several | - | WP_015839792.1 and WP_015839793.1 and WP_043881743.1 | -
D-fructose transport via PEP:Pyr PTS | Phosphoenolpyruvate [cytosol] + D-Fructose [extracellular space] → D-Fructose 1-phosphate [cytosol] + Pyruvate [cytosol] | several | - | WP_012773043.1 or WP_039279069.1 or (WP_012773043.1 and WP_012773595.1) or (ptsH and WP_012773470.1 and WP_015839913.1 and WP_015839914.1) | -
Fumarate reversible transport via symport | Fumarate [extracellular space] + H+ [extracellular space] ⇌ Fumarate [cytosol] + H+ [cytosol] | several | - | WP_012772782.1 | -
D-galacturonate transport via proton symport, reversible | D-Galacturonate [extracellular space] + H+ [extracellular space] ⇌ D-Galacturonate [cytosol] + H+ [cytosol] | several | - | WP_012773235.1 | -
D-glucosamine transport via PEP:Pyr PTS | Phosphoenolpyruvate [cytosol] + D-Glucosamine [extracellular space] → D-Glucosamine 6-phosphate [cytosol] + Pyruvate [cytosol] | several | - | ptsH and WP_012773470.1 and WP_014699846.1 and WP_015840161.1 and WP_015840162.1 | -
D-gluconate transport via proton symport, reversible | D-Gluconate [extracellular space] + H+ [extracellular space] ⇌ D-Gluconate [cytosol] + H+ [cytosol] | several | - | WP_012772857.1 or WP_015842038.1 | -
D-glucose transport via PEP:Pyr PTS | Phosphoenolpyruvate [cytosol] + D-Glucose [extracellular space] → D-Glucose 6-phosphate [cytosol] + Pyruvate [cytosol] | several | - | (ptsH and WP_010284368.1 and WP_012773470.1 and WP_015840705.1) or (ptsH and WP_012773470.1 and WP_014699846.1 and WP_015840161.1 and WP_015840162.1) | -
D-glucuronate transport via proton symport, reversible | D-Glucuronate [extracellular space] + H+ [extracellular space] ⇌ D-Glucuronate [cytosol] + H+ [cytosol] | several | - | WP_012773235.1 or WP_015842011.1 | -
L-glutamine transport via ABC system | ATP [cytosol] + H2O [cytosol] + L-Glutamine [extracellular space] → ADP [cytosol] + L-Glutamine [cytosol] + H+ [cytosol] + Phosphate [cytosol] | several | 3.6.3.21 | (glnH and WP_015839846.1 and WP_015839847.1) or (WP_010681530.1 and WP_012772957.1 and WP_015842088.1) or (WP_015841459.1 and WP_015841503.1 and WP_015842344.1 and WP_015842346.1) | -
L-glutamate transport via ABC system | ATP [cytosol] + H2O [cytosol] + L-Glutamate [extracellular space] → ADP [cytosol] + L-Glutamate [cytosol] + H+ [cytosol] + Phosphate [cytosol] | several | 3.6.3.21 | (WP_015841502.1 and WP_015841503.1) or (WP_005976306.1 and WP_015839471.1 and WP_015839472.1 and WP_015839473.1) | -
L glutamate transport via proton symport  reversible | L-Glutamate [extracellular space] + H+ [extracellular space] ⇌ L-Glutamate [cytosol] + H+ [cytosol] | several | - | WP_015839653.1 or WP_015839667.1 | -
Na+/glutamate symport | L-Glutamate [extracellular space] + Sodium [extracellular space] → L-Glutamate [cytosol] + Sodium [cytosol] | several | - | WP_015839653.1 or WP_015840140.1 | -
Glycerol 3 phosphate transport in via proton symport | Glycerol 3-phosphate [extracellular space] + H+ [extracellular space] → Glycerol 3-phosphate [cytosol] + H+ [cytosol] | several | - | WP_015839640.1 | -
Glycine transport via ABC system | ATP [cytosol] + H2O [cytosol] + Glycine [periplasm] → ADP [cytosol] + Glycine [cytosol] + H+ [cytosol] + Phosphate [cytosol] | several | - | WP_005975324.1 and WP_012772954.1 and WP_012772956.1 and WP_043881701.1 | -
Glycine betaine transport via proton symport, reversible | Glycine betaine [extracellular space] + H+ [extracellular space] ⇌ Glycine betaine [cytosol] + H+ [cytosol] | several | - | - | -
Sn-Glycerol 3-phosphate transport via ABC system | ATP [cytosol] + H2O [cytosol] + Glycerol 3-phosphate [extracellular space] → ADP [cytosol] + Glycerol 3-phosphate [cytosol] + H+ [cytosol] + Phosphate [cytosol] | several | 3.6.3.20 | (WP_012773329.1 and WP_012773330.1 and WP_012773333.1) or (WP_012772868.1 and WP_012772869.1 and WP_012772870.1 and WP_012772871.1) | -
Glycerol-3-phosphate : phosphate antiporter | Phosphate [cytosol] + Glycerol 3-phosphate [extracellular space] → Glycerol 3-phosphate [cytosol] + Phosphate [extracellular space] | several | - | WP_015839640.1 or WP_015842054.1 | -
Hexadecanoate transport via proton symport | H+ [extracellular space] + Hexadecanoate (n-C16:0) [extracellular space] → H+ [cytosol] + Hexadecanoate (n-C16:0) [cytosol] | several | - | WP_015841014.1 | -
Hexadecanoate transport via proton symport | H+ [periplasm] + Hexadecanoate (n-C16:0) [periplasm] → H+ [cytosol] + Hexadecanoate (n-C16:0) [cytosol] | several | - | WP_015839572.1 or WP_015841014.1 | -
Mercury transport | Hg2+ [extracellular space] ⇌ Hg2+ [cytosol] | several | - | - | -
L-histidine transport via ABC system | ATP [cytosol] + H2O [cytosol] + L-Histidine [extracellular space] → ADP [cytosol] + H+ [cytosol] + L-Histidine [cytosol] + Phosphate [cytosol] | several | 3.6.3.21 | WP_015840979.1 and WP_015840980.1 and WP_015840981.1 and WP_015840982.1 | -
L histidine reversible transport via proton symport | H+ [extracellular space] + L-Histidine [extracellular space] ⇌ H+ [cytosol] + L-Histidine [cytosol] | several | - | WP_015841705.1 | -
Hydroquinone transport inout via proton symport | H+ [extracellular space] + Hydroquinone [extracellular space] ⇌ H+ [cytosol] + Hydroquinone [cytosol] | several | - | - | -
Isocitrate transport in via Mg complex | H+ [extracellular space] + Magnesium [extracellular space] + Isocitrate [extracellular space] → H+ [cytosol] + Isocitrate [cytosol] + Magnesium [cytosol] | several | - | WP_015839452.1 | -
L isoleucine reversible transport via proton symport | H+ [extracellular space] + L-Isoleucine [extracellular space] ⇌ H+ [cytosol] + L-Isoleucine [cytosol] | several | - | WP_012773696.1 | -
Isethionate transport via ABC system | ATP [cytosol] + H2O [cytosol] + Isethionate [extracellular space] → ADP [cytosol] + H+ [cytosol] + Phosphate [cytosol] + Isethionate [cytosol] | several | - | WP_012772887.1 and WP_015839703.1 and WP_015839704.1 | -
Potassium ABC transporter | ATP [cytosol] + H2O [cytosol] + Potassium [extracellular space] → ADP [cytosol] + H+ [cytosol] + Potassium [cytosol] + Phosphate [cytosol] | several | 3.6.3.12 | WP_015839497.1 and WP_015839498.1 and WP_043881899.1 | -
Lactose transport via ABC system (import) | ATP [cytosol] + H2O [cytosol] + Lactose [extracellular space] → ADP [cytosol] + H+ [cytosol] + Lactose [cytosol] + Phosphate [cytosol] | several | - | HER17_RS11420 and WP_015840146.1 and WP_015841515.1 | -
L leucine reversible transport via proton symport | H+ [extracellular space] + L-Leucine [extracellular space] ⇌ H+ [cytosol] + L-Leucine [cytosol] | several | - | WP_012773696.1 | -
L-leucine transport in via sodium symport | L-Leucine [periplasm] + Sodium [periplasm] ⇌ L-Leucine [cytosol] + Sodium [cytosol] | several | - | WP_012773696.1 | -
L LACt3 | L-Lactate [cytosol] + H+ [extracellular space] → H+ [cytosol] + L-Lactate [extracellular space] | several | - | WP_043881989.1 | -
L lysine transport out via proton antiport reversible | L-Lysine [cytosol] + H+ [extracellular space] → H+ [cytosol] + L-Lysine [extracellular space] | several | - | WP_015840909.1 | -
L malate reversible transport via proton symport | H+ [extracellular space] + L-Malate [extracellular space] ⇌ H+ [cytosol] + L-Malate [cytosol] | several | - | WP_012772782.1 | -
Namalate symporter | L-Malate [extracellular space] + Sodium [extracellular space] → L-Malate [cytosol] + Sodium [cytosol] | several | - | WP_012772787.1 | -
Maltose transport via ABC system | ATP [cytosol] + H2O [cytosol] + Maltose [extracellular space] → ADP [cytosol] + H+ [cytosol] + Maltose [cytosol] + Phosphate [cytosol] | several | 3.6.3.19 | WP_015841137.1 and WP_015841138.1 and WP_015841139.1 | -
D-mannose transport via PEP:Pyr PTS | Phosphoenolpyruvate [cytosol] + D-Mannose [extracellular space] → D-Mannose 6-phosphate [cytosol] + Pyruvate [cytosol] | several | - | ptsH and WP_012773470.1 and WP_014699846.1 and WP_015840161.1 and WP_015840162.1 | -
L-methionine transport via ABC system | ATP [cytosol] + H2O [cytosol] + L-Methionine [extracellular space] → ADP [cytosol] + H+ [cytosol] + L-Methionine [cytosol] + Phosphate [cytosol] | several | - | WP_010681578.1 and WP_015841489.1 and WP_015841490.1 | -
Magnesium transport in/out via permease (no H+) | Magnesium [extracellular space] → Magnesium [cytosol] | several | - | WP_015841130.1 | -
Mannitol transport via PEP:Pyr PTS | Phosphoenolpyruvate [cytosol] + D-Mannitol [extracellular space] → D-Mannitol 1-phosphate [cytosol] + Pyruvate [cytosol] | several | - | ptsH and WP_012773470.1 and WP_015842251.1 | -
Methanesulfonate transport via ABC system | ATP [cytosol] + H2O [cytosol] + Methanesulfonate [extracellular space] → ADP [cytosol] + H+ [cytosol] + Methanesulfonate [cytosol] + Phosphate [cytosol] | several | - | WP_012772887.1 and WP_015839703.1 and WP_015839704.1 | -
Sodium proton antiporter (H:NA is 2) | Sodium [cytosol] + 2 H+ [extracellular space] → 2 H+ [cytosol] + Sodium [extracellular space] | several | - | WP_015841787.1 | -
Octadecanoate transport via proton symport | H+ [extracellular space] + Octadecanoate (n-C18:0) [extracellular space] → H+ [cytosol] + Octadecanoate (n-C18:0) [cytosol] | several | - | WP_015841014.1 | -
Octadecanoate transport via proton symport | H+ [periplasm] + Octadecanoate (n-C18:0) [periplasm] → H+ [cytosol] + Octadecanoate (n-C18:0) [cytosol] | several | - | WP_015841016.1 | -
Octadecenoate transport via proton symport | H+ [periplasm] + Octadecenoate (n-C18:1) [periplasm] → H+ [cytosol] + Octadecenoate (n-C18:1) [cytosol] | several | - | WP_015841016.1 | -
L phenylalanine reversible transport via proton symport | H+ [extracellular space] + L-Phenylalanine [extracellular space] ⇌ H+ [cytosol] + L-Phenylalanine [cytosol] | several | - | WP_015840130.1 or WP_015841705.1 | -
Phosphate transport via ABC system | ATP [cytosol] + H2O [cytosol] + Phosphate [extracellular space] → ADP [cytosol] + H+ [cytosol] + 2 Phosphate [cytosol] | several | 3.6.3.27 | pstB and WP_015842337.1 and WP_015842338.1 and WP_015842339.1 | -
Phosphate transport in/out via three Na+ symporter | 3 Sodium [extracellular space] + Phosphate [extracellular space] → 3 Sodium [cytosol] + Phosphate [cytosol] | several | - | WP_015841896.1 | -
L-proline transport via ABC system | ATP [cytosol] + H2O [cytosol] + L-Proline [extracellular space] → ADP [cytosol] + H+ [cytosol] + Phosphate [cytosol] + L-Proline [cytosol] | several | - | WP_015841467.1 and WP_015841468.1 and WP_043881827.1 | -
Putrescine transport via ABC system | ATP [cytosol] + H2O [cytosol] + Putrescine [extracellular space] → ADP [cytosol] + H+ [cytosol] + Phosphate [cytosol] + Putrescine [cytosol] | several | 3.6.3.31 | (WP_010277277.1 and WP_010277286.1 and WP_015839951.1 and WP_043881915.1) or (WP_015840102.1 and WP_015840103.1 and WP_015840104.1 and WP_015840105.1) | -
Agmatine/putrescine antiporter (periplasm) | Putrescine [cytosol] + Agmatine [periplasm] ⇌ Agmatine [cytosol] + Putrescine [periplasm] | several | - | WP_015840130.1 | -
Raffinose transport in via proton symport | H+ [extracellular space] + Raffinose [extracellular space] → H+ [cytosol] + Raffinose [cytosol] | several | - | - | -
D-ribose transport via ABC system | ATP [cytosol] + H2O [cytosol] + D-Ribose [extracellular space] → ADP [cytosol] + H+ [cytosol] + Phosphate [cytosol] + D-Ribose [cytosol] | several | 3.6.3.17 | WP_015842314.1 and WP_015842315.1 and WP_015842316.1 and WP_015842317.1 | -
L serine reversible transport via proton symport | H+ [extracellular space] + L-Serine [extracellular space] ⇌ H+ [cytosol] + L-Serine [cytosol] | several | - | WP_015841118.1 | -
SKMt2 | H+ [extracellular space] + Shikimate [extracellular space] ⇌ H+ [cytosol] + Shikimate [cytosol] | several | - | WP_012773346.1 | -
Sulfate transport in via proton symport | H+ [extracellular space] + Sulfate [extracellular space] → H+ [cytosol] + Sulfate [cytosol] | several | - | WP_043881949.1 | -
Spermidine transport via ABC system | ATP [cytosol] + H2O [cytosol] + Spermidine [extracellular space] → ADP [cytosol] + H+ [cytosol] + Phosphate [cytosol] + Spermidine [cytosol] | several | 3.6.3.31 | WP_015840102.1 and WP_015840103.1 and WP_015840104.1 and WP_015840105.1 | -
Sulfur diffusion | Sulfur [extracellular space] ⇌ Sulfur [cytosol] | several | - | none (spontaneous) | -
Succinate efflux via proton symport | H+ [cytosol] + Succinate [cytosol] → H+ [extracellular space] + Succinate [extracellular space] | several | - | WP_015839567.1 | -
Sulfate transport via ABC system | ATP [cytosol] + H2O [cytosol] + Sulfate [extracellular space] → ADP [cytosol] + H+ [cytosol] + Phosphate [cytosol] + Sulfate [cytosol] | several | 3.6.3.25 | (WP_012773462.1 and WP_012773463.1 and WP_012773464.1 and WP_015840610.1) or (WP_010280708.1 and WP_012773463.1 and WP_012773464.1 and WP_012773472.1 and WP_015840610.1) | -
Taurine transport via ABC system | ATP [cytosol] + H2O [cytosol] + Taurine [extracellular space] → ADP [cytosol] + H+ [cytosol] + Phosphate [cytosol] + Taurine [cytosol] | several | 3.6.3.36 | (WP_012772887.1 and WP_015839703.1 and WP_015839704.1) or (WP_015839673.1 and WP_015839674.1 and WP_015839675.1) | -
Thiamine transport via ABC system | ATP [cytosol] + H2O [cytosol] + Thiamin [extracellular space] → ADP [cytosol] + H+ [cytosol] + Phosphate [cytosol] + Thiamin [cytosol] | several | - | WP_015841750.1 and WP_015841751.1 and WP_015841752.1 | -
Thymidine transport in via proton symport | H+ [extracellular space] + Thymidine [extracellular space] → H+ [cytosol] + Thymidine [cytosol] | several | - | WP_012773168.1 or WP_015841143.1 | -
Trehalose transport via PEP:Pyr PTS | Phosphoenolpyruvate [cytosol] + Trehalose [extracellular space] → Pyruvate [cytosol] + Alpha,alpha'-Trehalose 6-phosphate [cytosol] | several | 2.7.1.69 | ptsH and WP_010284368.1 and WP_012773470.1 and WP_015840954.1 | -
L tryptophan reversible transport via proton symport | H+ [extracellular space] + L-Tryptophan [extracellular space] ⇌ H+ [cytosol] + L-Tryptophan [cytosol] | several | - | WP_012773452.1 or WP_015841705.1 | -
Thiosulfate transport via ABC system | ATP [cytosol] + H2O [cytosol] + Thiosulfate [extracellular space] → ADP [cytosol] + H+ [cytosol] + Phosphate [cytosol] + Thiosulfate [cytosol] | several | 3.6.3.25 | (WP_010280708.1 and WP_012773463.1 and WP_012773464.1 and WP_015840610.1) or (WP_012773462.1 and WP_012773463.1 and WP_012773464.1 and WP_015840610.1) | -
Tetradecanoate transport via proton symport | H+ [extracellular space] + Tetradecanoate (n-C14:0) [extracellular space] → H+ [cytosol] + Tetradecanoate (n-C14:0) [cytosol] | several | - | WP_015841014.1 | -
Tetradecanoate transport via proton symport | H+ [periplasm] + Tetradecanoate (n-C14:0) [periplasm] → H+ [cytosol] + Tetradecanoate (n-C14:0) [cytosol] | several | - | WP_015841017.1 | -
L tyrosine reversible transport via proton symport | H+ [extracellular space] + L-Tyrosine [extracellular space] ⇌ H+ [cytosol] + L-Tyrosine [cytosol] | several | - | WP_015839406.1 or WP_015840130.1 or WP_015841705.1 | -
Uracil transport in via proton symport | H+ [extracellular space] + Uracil [extracellular space] → H+ [cytosol] + Uracil [cytosol] | several | - | WP_015839418.1 | -
L valine reversible transport via proton symport | H+ [extracellular space] + L-Valine [extracellular space] ⇌ H+ [cytosol] + L-Valine [cytosol] | several | - | WP_012773696.1 | -
Xanthine transport in via proton symport | H+ [extracellular space] + Xanthine [extracellular space] → H+ [cytosol] + Xanthine [cytosol] | several | - | WP_015842295.1 | -
D-xylose transport via ABC system | ATP [cytosol] + H2O [cytosol] + D-Xylose [extracellular space] → ADP [cytosol] + H+ [cytosol] + Phosphate [cytosol] + D-Xylose [cytosol] | several | - | WP_015842238.1 and WP_015842239.1 and WP_043881848.1 | -
Formate transport in via proton symport | Formate [extracellular space] + H+ [extracellular space] → Formate [cytosol] + H+ [cytosol] | several | - | WP_015839983.1 | -
Formate transport via diffusion | Formate [cytosol] → Formate [extracellular space] | several | - | WP_015839983.1 | -
Nitrite transport in via proton symport, reversible | H+ [extracellular space] + Nitrite [extracellular space] ⇌ H+ [cytosol] + Nitrite [cytosol] | several | - | WP_015840485.1 | -
Nitrate transport in via nitrite antiport | Nitrite [cytosol] + Nitrate [extracellular space] → Nitrate [cytosol] + Nitrite [extracellular space] | several | - | WP_015840485.1 | -

Genes: WP_012773690.1, WP_015840032.1, ptsH, WP_010284368.1, WP_012773470.1, WP_015840705.1, WP_012773168.1, WP_015841143.1, WP_015840130.1, WP_015840263.1, WP_015840264.1, WP_015840265.1, WP_012773401.1, WP_005976306.1, WP_015839471.1, WP_015839472.1, WP_015839473.1, WP_015839667.1, WP_012772774.1, WP_015841608.1, WP_043881919.1, WP_015840001.1, WP_015839452.1, WP_015839655.1, WP_012773510.1, WP_015840871.1, WP_015841017.1, WP_012772811.1, WP_012773677.1, WP_015839822.1, WP_015839500.1, WP_015839501.1, WP_015841292.1, WP_012772909.1, WP_015840950.1, WP_015841036.1, WP_015841034.1, WP_015840672.1, WP_015841035.1, WP_015839792.1, WP_015839793.1, WP_043881743.1, WP_015839983.1, WP_012773043.1, WP_039279069.1, WP_012773595.1, WP_015839913.1, WP_015839914.1, WP_012772782.1, WP_012773235.1, WP_014699846.1, WP_015840161.1, WP_015840162.1, WP_012772857.1, WP_015842038.1, WP_015842011.1, glnH, WP_015839846.1, WP_015839847.1, WP_010681530.1, WP_012772957.1, WP_015842088.1, WP_015841459.1, WP_015841503.1, WP_015842344.1, WP_015842346.1, WP_015841502.1, WP_015839653.1, WP_015840140.1, WP_015839640.1, WP_005975324.1, WP_012772954.1, WP_012772956.1, WP_043881701.1, WP_012773329.1, WP_012773330.1, WP_012773333.1, WP_012772868.1, WP_012772869.1, WP_012772870.1, WP_012772871.1, WP_015842054.1, WP_015841014.1, WP_015839572.1, WP_015840979.1, WP_015840980.1, WP_015840981.1, WP_015840982.1, WP_015841705.1, WP_012773696.1, WP_012772887.1, WP_015839703.1, WP_015839704.1, WP_015839497.1, WP_015839498.1, WP_043881899.1, HER17_RS11420, WP_015840146.1, WP_015841515.1, WP_043881989.1, WP_015840909.1, WP_012772787.1, WP_015841137.1, WP_015841138.1, WP_015841139.1, WP_010681578.1, WP_015841489.1, WP_015841490.1, WP_015841130.1, WP_015842251.1, WP_015841787.1, WP_015840485.1, WP_015841016.1, pstB, WP_015842337.1, WP_015842338.1, WP_015842339.1, WP_015841896.1, WP_015841467.1, WP_015841468.1, WP_043881827.1, WP_010277277.1, WP_010277286.1, WP_015839951.1, WP_043881915.1, WP_015840102.1, WP_015840103.1, WP_015840104.1, WP_015840105.1, WP_015842314.1, WP_015842315.1, WP_015842316.1, WP_015842317.1, WP_015841118.1, WP_012773346.1, WP_043881949.1, WP_015839567.1, WP_012773462.1, WP_012773463.1, WP_012773464.1, WP_015840610.1, WP_010280708.1, WP_012773472.1, WP_015839673.1, WP_015839674.1, WP_015839675.1, WP_015841750.1, WP_015841751.1, WP_015841752.1, WP_015840954.1, WP_012773452.1, WP_015839406.1, WP_015839418.1, WP_015842295.1, WP_015842238.1, WP_015842239.1, WP_043881848.1